Organism: Oropetium thomaeum
Source: MapMan bin assignment (PLAZA 5.0)

Genes assigned to this bin (3):
- Ot_Chr1_g02826
- Ot_Chr2_gn32947
- Ot_Chr9_g14649

MapMan bin: Vesicle trafficking > post-Golgi trafficking > coat protein recruiting > ARF-GTPase activation > class I ARF-GAP protein
Identifier: 22.3.2.3.1
Parent bin: Vesicle trafficking > post-Golgi trafficking > coat protein recruiting > ARF-GTPase activation
